MapMan bin: Coenzyme metabolism > tetrapyrrole biosynthesis > 5-aminolevulinic acid formation > glutamyl-tRNA reductase activity > regulatory factor (GluTRBP)
Species: Zea mays
Database: MapMan bin assignment (MapMan store resource 537)
Identifier: 7.12.1.2.3
Parent bin: Coenzyme metabolism > tetrapyrrole biosynthesis > 5-aminolevulinic acid formation > glutamyl-tRNA reductase activity

Genes assigned to this bin (2):
- LOC100216583 (uncharacterized LOC100216583)
- LOC100278396 (uncharacterized LOC100278396)
